L-cysteine biosynthesis in Fonsecaea pedrosoi CBS 271.37

Class: Amino-acid biosynthesis. Proteins placed by automatic annotation (unreviewed entries).

Sub-pathway: L-cysteine from L-homocysteine and L-serine
Step 1 of 2: cystathionine beta-synthase (EC 4.2.1.22). Genes: Z517_11935 (A0A0D2G315)
  L-homocysteine + L-serine = L,L-cystathionine + H2O [RHEA:10112]
